NAD(+) biosynthesis in Luteibacter yeojuensis

Class: Cofactor biosynthesis. Proteins placed by automatic annotation (unreviewed entries).

Sub-pathway: nicotinate D-ribonucleotide from nicotinate
Step 1 of 1: nicotinate phosphoribosyltransferase (EC 6.3.4.21). Genes: pncB (VI08_14890, A0A0F3KHC1), pncB (HBF32_03110, A0A7X5QS74)
  5-phospho-alpha-D-ribose 1-diphosphate + nicotinate + ATP + H2O = nicotinate beta-D-ribonucleotide + ADP + phosphate + diphosphate [RHEA:36163]

Sub-pathway: quinolinate from L-kynurenine
Step 1 of 3: kynurenine 3-monooxygenase (EC 1.14.13.9). Genes: kmo (VI08_12635, A0A0F3KM07), kmo (HBF32_02980, A0A7X5QS73)
  L-kynurenine + NADPH + O2 + H(+) = 3-hydroxy-L-kynurenine + NADP(+) + H2O [RHEA:20545]
Step 2 of 3: kynureninase (EC 3.7.1.3). Genes: kynU (HBF32_07310, A0A7X5QU03)
  L-kynurenine + H2O = anthranilate + L-alanine + H(+) [RHEA:16813]
  3-hydroxy-L-kynurenine + H2O = 3-hydroxyanthranilate + L-alanine + H(+) [RHEA:25143]
Step 2 of 3: kynureninase (EC 3.7.1.3). Genes: kynU (VI08_02600, A0A0F3L412)
  3-hydroxy-L-kynurenine + H2O = 3-hydroxyanthranilate + L-alanine + H(+) [RHEA:25143]
  L-kynurenine + H2O = anthranilate + L-alanine + H(+) [RHEA:16813]
Step 3 of 3: 3-hydroxyanthranilate 3,4-dioxygenase (EC 1.13.11.6). Genes: nbaC (VI08_17235, A0A0F3KA51), nbaC (HBF32_04870, A0A7X5QSV7)
  3-hydroxyanthranilate + O2 = (2Z,4Z)-2-amino-3-carboxymuconate 6-semialdehyde [RHEA:17953]

Sub-pathway: nicotinate D-ribonucleotide from quinolinate
Step 1 of 1: nicotinate-nucleotide diphosphorylase (carboxylating) (EC 2.4.2.19). Genes: VI08_14500 (A0A0F3KIG5), nadC (HBF32_00095, A0A7X5QR89)
  nicotinate beta-D-ribonucleotide + CO2 + diphosphate = quinolinate + 5-phospho-alpha-D-ribose 1-diphosphate + 2 H(+) [RHEA:12733]

Sub-pathway: deamido-NAD(+) from nicotinate D-ribonucleotide
Step 1 of 1: nicotinate-nucleotide adenylyltransferase (EC 2.7.7.18). Genes: nadD (VI08_13970, A0A0F3KI17), nadD (HBF32_08915, A0A7X5QUD0)
  nicotinate beta-D-ribonucleotide + ATP + H(+) = deamido-NAD(+) + diphosphate [RHEA:22860]

Sub-pathway: NAD(+) from deamido-NAD(+) (L-Gln route)
Step 1 of 1: NAD(+) synthase (glutamine-hydrolyzing) (EC 6.3.5.1). Genes: nadE (VI08_16310, A0A0F3KCX3), nadE (HBF32_16870, A0A7X5QXB4)
  deamido-NAD(+) + L-glutamine + ATP + H2O = L-glutamate + AMP + diphosphate + NAD(+) + H(+) [RHEA:24384]
